EMBL GEMs Bacillus methanolicus MGA3: Amino Acid Metabolism
Organism: Bacillus methanolicus MGA3
4 reactions and 3 genes.
The model file names no subsystems; reactions are grouped by the subsystem or pathway that their identifiers have in BiGG, VMH, KEGG or MetaCyc, so a group may be only a fragment of its pathway.

- L-Alanine + H2O + NAD+ → H+ + NADH + Ammonium + Pyruvate in the cytosol. L-alanine dehydrogenase (EC 1.4.1.1), encoded by WP_003347426.1.
- 2-Oxoglutarate + L-Glutamine + 2 H+ + Ferredoxin (reduced form 4:2) → 2 L-Glutamate + Ferredoxin (oxidized form 4:2) in the cytosol. Glutamate synthase (Ferredoxin), encoded by WP_003347764.1.
- N2-Acetyl-L-ornithine + L-Glutamate ⇌ N-Acetyl-L-glutamate + Ornithine in the cytosol. Ornithine transacetylase (EC 2.3.1.35), encoded by WP_004433418.1.
- Glyceraldehyde 3-phosphate + L-Glutamine + Alpha-D-Ribose 5-phosphate → L-Glutamate + H+ + 3 H2O + Phosphate + Pyridoxal 5'-phosphate in the cytosol. Pyridoxal-5-phosphate synthase, no gene assigned.